Target: ETF1
Organism: Homo sapiens
Evidence: text mining, prediction, high-throughput screens or automatic expansion of pathway diagrams; not curated as such by hand
Identifier: P62495
Protein name: Eukaryotic peptide chain release factor subunit 1

Text-mined or predicted regulation:
Transcription factors without a cited paper, each regulates transcription of ETF1: CEBPA, CTCF, E2F1, EGR1, ETS1, FOS, FOXA1, GATA3, HNF4A, PRDM14 [PAZAR, DoRothEA confidence D]; CEBPB [ENCODE-proximal]; CREB1, MYC [RegNetwork, TRED, DoRothEA confidence D]; NFATC1, ZNF384 [ReMap, DoRothEA confidence D]; TFAP2C [HOCOMOCO, PAZAR, DoRothEA confidence C]
Phosphorylation at Ser215 by TGFBR2 [PhosphoNetworks]